# Cellular respiration > oxidative phosphorylation > alternative NAD(P)H dehydrogenase activities > alternative oxidase (AOx)

Organism: Cucumis sativus
Source: MapMan bin assignment (MapMan store resource 536)

Genes assigned to this bin (1):
- csav3_4g009450

Identifier: 2.4.2.2
Parent bin: Cellular respiration > oxidative phosphorylation > alternative NAD(P)H dehydrogenase activities
